A KEGG organism pathway
Organism: Stanieria cyanosphaera (Prokaryotes > Bacteria > Cyanobacteriota > Stanieria)
Genes are placed on KEGG's reference pathway by orthology. The organism may not use every step.

Genes
- Sta7437_4706: 7-alpha-hydroxysteroid dehydrogenase [K00076; EC 1.1.1.159]
- Sta7437_4710: 7-alpha-hydroxysteroid dehydrogenase [K00076; EC 1.1.1.159]

The pathway described above: Secondary bile acid biosynthesis - Stanieria cyanosphaera
KEGG pathway scs00121
Class: Metabolism > Lipid metabolism
